Pentose phosphate pathway in Denitrobaculum tricleocarpae

Class: Carbohydrate degradation. Proteins placed by automatic annotation (unreviewed entries).

Sub-pathway: D-glyceraldehyde 3-phosphate and beta-D-fructose 6-phosphate from D-ribose 5-phosphate and D-xylulose 5-phosphate (non-oxidative stage)
Step 2 of 3: transaldolase (EC 2.2.1.2). Genes: fsa (FKG95_12630, A0A545TQS4)
  D-sedoheptulose 7-phosphate + D-glyceraldehyde 3-phosphate = D-erythrose 4-phosphate + beta-D-fructose 6-phosphate [RHEA:17053]

Sub-pathway: D-ribulose 5-phosphate from D-glucose 6-phosphate (oxidative stage)
Step 1 of 3: glucose-6-phosphate dehydrogenase (NADP(+)) (EC 1.1.1.49); glucose-6-phosphate dehydrogenase [NAD(P)(+)] (EC 1.1.1.363). Genes: zwf (FKG95_22030, A0A545TGQ3)
  D-glucose 6-phosphate + NADP(+) = 6-phospho-D-glucono-1,5-lactone + NADPH + H(+) [RHEA:15841]
Step 2 of 3: 6-phosphogluconolactonase (EC 3.1.1.31). Genes: pgl (FKG95_22025, A0A545TGM2)
  6-phospho-D-glucono-1,5-lactone + H2O = 6-phospho-D-gluconate + H(+) [RHEA:12556]
Step 3 of 3: phosphogluconate dehydrogenase (NADP(+)-dependent, decarboxylating) (EC 1.1.1.44). Genes: gndA (FKG95_27640, A0A545T086)
  6-phospho-D-gluconate + NADP(+) = D-ribulose 5-phosphate + CO2 + NADPH [RHEA:10116]
